Organism: Physcomitrium patens
Source: MapMan bin assignment (PLAZA 5.0)

Genes assigned to this bin (5):
- LOC112273109 (vacuolar iron transporter homolog 2)
- LOC112274591 (vacuolar iron transporter 1)
- LOC112277225 (uncharacterized LOC112277225)
- LOC112288346 (vacuolar iron transporter homolog 2)
- LOC112293245 (uncharacterized LOC112293245)

MapMan bin: Nutrient uptake > metal homeostasis > iron > iron storage > iron transporter (VIT)
Identifier: 25.4.2.4.3
Parent bin: Nutrient uptake > metal homeostasis > iron > iron storage
